One subsystem of 2740517.4 (emmamglass/ProbioticsAndWomensHealth), a genome-scale metabolic model of Pseudomonas urethralis: 7 reactions and 11 genes.
The model file names no subsystems; reactions are grouped by the subsystem or pathway that their identifiers have in BiGG, VMH, KEGG or MetaCyc, so a group may be only a fragment of its pathway.
The model names genes by KEGG entries, such as cth:Cthe_0024. These are probably homologs, not this organism's own genes.

reaction | equation | compartment | EC | gene rule | PMID
S-Adenosyl-L-Methionine:Malonyl-Coa O-Methyltransferase | S-Adenosyl-L-methionine + Malonyl-CoA ⇌ Malonyl-CoA methyl ester + S-Adenosyl-homocysteine | cytosol | 2.1.1.197 | cth:Cthe_0024 or ppuh:B479_02305 or mff:MFFC18_50120 or vsc:VSVS12_02083 | -
6-Carboxyhexanoyl-Coa:L-Alanine C-Carboxyhexanoyltransferase (Decarboxylating) | Pimeloyl-CoA + L-Alanine + H+ ⇌ 8-Amino-7-oxononanoate + CoA + CO2 | cytosol | 2.3.1.47 | ppt:PPS_0359 | -
7,8-diaminonanoate transaminase | S-Adenosyl-L-methionine + 8-Amino-7-oxononanoate ⇌ S-Adenosyl-4-methylthio-2-oxobutanoate + 7-8-Diaminononanoate | cytosol | 2.6.1.62 | ppw:PputW619_0480 | -
7,8-Diaminononanoate:carbon-dioxide cyclo-ligase | 7-8-Diaminononanoate + ATP + CO2 → Dethiobiotin + ADP + Phosphate + 3 H+ | cytosol | 6.3.3.3 | psv:PVLB_23410 or sgl:SG1466 | -
Pimelyl-[Acyl-Carrier Protein] Methyl Ester Hydrolase | O-[S-(6-methoxycarbonylhexanoyl)pantetheine-4'-phosphoryl]-L-serine(1-) residue + H2O ⇌ 7-Hydroxy-7-oxoheptanoyl-[acyl-carrier protein] + Methanol | cytosol | 3.1.1.85 | ppw:PputW619_4838 or gsu:GSU2628 | -
Biotin:CoA ligase (AMP-forming) | BIOT + ATP → Biotinyl-5-AMP + PPi | cytosol | 6.2.1.11, 6.3.4.10, 6.3.4.11 | ppf:Pput_0470 | -
Biotinyl-5'-AMP:apo-[carboxylase] ligase (AMP-forming) | Apo-[carboxylase] + Biotinyl-5-AMP ⇌ AMP + 2 H+ + Holo-[carboxylase] | cytosol | 6.3.4.10, 6.3.4.11, 6.3.4.15 | ppf:Pput_0470 | -

Genes: psv:PVLB_23410, sgl:SG1466, cth:Cthe_0024, ppuh:B479_02305, mff:MFFC18_50120, vsc:VSVS12_02083, ppt:PPS_0359, ppw:PputW619_0480, ppw:PputW619_4838, gsu:GSU2628, ppf:Pput_0470

Subsystem: Biotin metabolism